# Pyruvate metabolism - Lycium barbarum (goji berry)
KEGG pathway lbb00620
Organism: Lycium barbarum (goji berry) (Eukaryotes > Plants > Eudicots > Nightshade family)
The steps and any description are KEGG's general ones. This genome's genes are matched to them by orthology.
Class: Metabolism > Carbohydrate metabolism

C4-dicarboxylic acid cycle, NADP - malic enzyme type (module M00172, complete in this genome)
1) Phosphoenolpyruvate => Oxaloacetate. Orthophosphate + Oxaloacetate <=> H2O + Phosphoenolpyruvate + CO2 (R00345, EC 4.1.1.31). Catalysed by phosphoenolpyruvate carboxylase: 132629056, 132613835, 132616931, 132617220, 132636424.
2) Oxaloacetate <=> (S)-Malate. (S)-Malate + NADP+ <=> Oxaloacetate + NADPH + H+ (R00343, EC 1.1.1.82). Catalysed by malate dehydrogenase (NADP+): 132615141, 132637322.
3) (S)-Malate <=> Pyruvate + CO2. (S)-Malate + NADP+ <=> Pyruvate + CO2 + NADPH + H+ (R00216, EC 1.1.1.40). Catalysed by malate dehydrogenase (oxaloacetate-decarboxylating)(NADP+): 132633413, 132635830, 132636822, 132603702, 132640660.
4) Pyruvate <=> Phosphoenolpyruvate. ATP + Pyruvate + Orthophosphate <=> AMP + Phosphoenolpyruvate + Diphosphate (R00206, EC 2.7.9.1). Catalysed by pyruvate, orthophosphate dikinase: 132645036.

Pyruvate oxidation, pyruvate => acetyl-CoA (module M00307, complete in this genome)
1) Pyruvate + Thiamin diphosphate => 2-(alpha-Hydroxyethyl)thiamine diphosphate. Pyruvate + Thiamin diphosphate <=> 2-(alpha-Hydroxyethyl)thiamine diphosphate + CO2 (R00014, EC 1.2.4.1). Catalysed by pyruvate dehydrogenase E1 component subunit alpha: 132613769, 132620487, 132641440; pyruvate dehydrogenase E1 component subunit beta: 132632308, 132602512, 132602959, 132641321, 132609209.
2) 2-(alpha-Hydroxyethyl)thiamine diphosphate + Enzyme N6-(lipoyl)lysine <=> [Dihydrolipoyllysine-residue acetyltransferase] S-acetyldihydrolipoyllysine + Thiamin diphosphate (R03270, EC 1.2.4.1). Catalysed by pyruvate dehydrogenase E1 component subunit alpha: 132613769, 132620487, 132641440; pyruvate dehydrogenase E1 component subunit beta: 132632308, 132602512, 132602959, 132641321, 132609209.
3) [Dihydrolipoyllysine-residue acetyltransferase] S-acetyldihydrolipoyllysine <=> Acetyl-CoA + Enzyme N6-(dihydrolipoyl)lysine. Acetyl-CoA + Enzyme N6-(dihydrolipoyl)lysine <=> CoA + [Dihydrolipoyllysine-residue acetyltransferase] S-acetyldihydrolipoyllysine (R02569, EC 2.3.1.12). Catalysed by pyruvate dehydrogenase E2 component (dihydrolipoyllysine-residue acetyltransferase): 132616197, 132616672, 132602813, 132641793, 132627124.
* Alternative to steps 1-3: Pyruvate => Acetyl-CoA. Pyruvate + CoA + NAD+ <=> Acetyl-CoA + CO2 + NADH + H+ (R00209, EC 1.2.1.104). Catalysed by pyruvate dehydrogenase E1 component subunit alpha: 132613769, 132620487, 132641440; pyruvate dehydrogenase E1 component subunit beta: 132632308, 132602512, 132602959, 132641321, 132609209; dihydrolipoyl dehydrogenase: 132598429, 132604479, 132640319, 132640331; pyruvate dehydrogenase E2 component (dihydrolipoyllysine-residue acetyltransferase): 132616197, 132616672, 132602813, 132641793, 132627124.
4) Enzyme N6-(dihydrolipoyl)lysine <=> Enzyme N6-(lipoyl)lysine. Enzyme N6-(dihydrolipoyl)lysine + NAD+ <=> Enzyme N6-(lipoyl)lysine + NADH + H+ (R07618, EC 1.8.1.4). Catalysed by dihydrolipoyl dehydrogenase: 132598429, 132604479, 132640319, 132640331.

Further reactions
* Oxaloacetate <=> (S)-Malate. (S)-Malate + NAD+ <=> Oxaloacetate + NADH + H+ (R00342, EC 1.1.1.37). Catalysed by malate dehydrogenase: 132645761, 132609046; malate dehydrogenase: 132610033, 132598891, 132632941, 132619152, 132636434, 132622250.
* Phosphoenolpyruvate => Pyruvate. ATP + Pyruvate <=> ADP + Phosphoenolpyruvate (R00200, EC 2.7.1.40). Catalysed by pyruvate kinase: 132610726, 132629927, 132614070, 132632006, 132598913, 132635259, 132621073, 132639591, 132607154, 132626504.
* Acetyl phosphate => Acetate. Acetyl phosphate + H2O <=> Acetate + Orthophosphate (R00317, EC 3.6.1.7). Catalysed by acylphosphatase: 132630009, 132630011.
* Acetate <=> Acetyl adenylate. ATP + Acetate <=> Diphosphate + Acetyl adenylate (R00316, EC 6.2.1.1). Catalysed by acetyl-CoA synthetase: 132603368, 132624043; acetate/butyrate---CoA ligase: 132604506, 132626643.
* Acetyl adenylate <=> Acetyl-CoA. Acetyl adenylate + CoA <=> AMP + Acetyl-CoA (R00236, EC 6.2.1.1). Catalysed by acetyl-CoA synthetase: 132603368, 132624043; acetate/butyrate---CoA ligase: 132604506, 132626643.
* Acetyl-CoA => Acetoacetyl-CoA. 2 Acetyl-CoA <=> CoA + Acetoacetyl-CoA (R00238, EC 2.3.1.9). Catalysed by acetyl-CoA C-acetyltransferase: 132615855, 132616468, 132641008.
* Acetyl-CoA => (S)-Malate. (S)-Malate + CoA <=> Acetyl-CoA + H2O + Glyoxylate (R00472, EC 2.3.3.9). Catalysed by malate synthase: 132632501, 132632504.
* (S)-Malate <=> Pyruvate. (S)-Malate + NAD+ <=> Pyruvate + CO2 + NADH + H+ (R00214, EC 1.1.1.39). Catalysed by malate dehydrogenase (decarboxylating): 132645613, 132609358.
* Acetyl-CoA => Malonyl-CoA. ATP + Acetyl-CoA + HCO3- <=> ADP + Orthophosphate + Malonyl-CoA (R00742, EC 6.4.1.2). Catalysed by acetyl-CoA carboxylase, biotin carboxylase subunit: 132621747, 132625221; acetyl-CoA carboxylase carboxyl transferase subunit alpha: 132645591, 132630666; acetyl-CoA carboxylase carboxyl transferase subunit beta: accD (39333116), 132640951; acetyl-CoA carboxylase biotin carboxyl carrier protein: 132600434, 132639998; acetyl-CoA carboxylase / biotin carboxylase 1: 132603949, 132627527.
* Acetyl-CoA => alpha-Isopropylmalate. alpha-Isopropylmalate + CoA <=> Acetyl-CoA + 3-Methyl-2-oxobutanoic acid + H2O (R01213, EC 2.3.3.13). Catalysed by 2-isopropylmalate synthase: 132643462, 132609321.
* (R)-Lactate => Pyruvate. (R)-Lactate + 2 Ferricytochrome c <=> Pyruvate + 2 Ferrocytochrome c + 2 H+ (R00197, EC 1.1.2.4). Catalysed by D-lactate dehydrogenase (cytochrome): 132644041.
* Oxaloacetate <=> Phosphoenolpyruvate. ATP + Oxaloacetate <=> ADP + Phosphoenolpyruvate + CO2 (R00341, EC 4.1.1.49). Catalysed by phosphoenolpyruvate carboxykinase (ATP): 132602517, 132627678.
* Phosphoenolpyruvate => Pyruvate. Nucleoside triphosphate + Pyruvate <=> NDP + Phosphoenolpyruvate (R02320, EC 2.7.1.40). Catalysed by pyruvate kinase: 132610726, 132629927, 132614070, 132632006, 132598913, 132635259, 132621073, 132639591, 132607154, 132626504.
* (S)-Malate <=> Fumarate. (S)-Malate <=> Fumarate + H2O (R01082, EC 4.2.1.2). Catalysed by fumarate hydratase, class II: 132605578, 132608826.
* (S)-Lactate <=> Pyruvate. (S)-Lactate + NAD+ <=> Pyruvate + NADH + H+ (R00703, EC 1.1.1.27). Catalysed by L-lactate dehydrogenase: 132638144, 132609827.
* Ethanol <=> Acetaldehyde. Ethanol + NADP+ <=> Acetaldehyde + NADPH + H+ (R00746, EC 1.1.1.2). Catalysed by alcohol dehydrogenase (NADP+): 132630480, 132631146, 132607032, 132608950.
* Acetaldehyde <=> Acetate. Acetaldehyde + NAD+ + H2O <=> Acetate + NADH + H+ (R00710, EC 1.2.1.3). Catalysed by aldehyde dehydrogenase (NAD+): 132632772, 132624156, 132624824, 132624825, 132641369, 132641449, 132626528; aldehyde dehydrogenase family 7 member A1: 132610006, 132633524.
* Ethanol <=> Acetaldehyde. Ethanol + NAD+ <=> Acetaldehyde + NADH + H+ (R00754, EC 1.1.1.1). Catalysed by alcohol dehydrogenase: 132634698, 132602076; S-(hydroxymethyl)glutathione dehydrogenase / alcohol dehydrogenase: 132610358, 132628177, 132628179, 132615100, 132615681, 132600332, 132604175, 132627557; alcohol dehydrogenase class-P: 132634698, 132602076, 132641790, 132627250, 132627252, 132627255.
* (R)-S-Lactoylglutathione => (R)-Lactate. (R)-S-Lactoylglutathione + H2O <=> Glutathione + (R)-Lactate (R01736, EC 3.1.2.6). Catalysed by hydroxyacylglutathione hydrolase: 132638389, 132643592.
* Methylglyoxal => (R)-Lactate. (R)-Lactate <=> Methylglyoxal + H2O (R09796, EC 4.2.1.130). Catalysed by D-lactate dehydratase: 132622305.
* (R)-S-Lactoylglutathione <=> Methylglyoxal. (R)-S-Lactoylglutathione <=> Glutathione + Methylglyoxal (R02530, EC 4.4.1.5). Catalysed by lactoylglutathione lyase: 132600451, 132600452, 132635790, 132636812, 132625031.

Compounds on the reference map, across all species
Pyruvate; Acetyl-CoA; Acetate; Oxaloacetate; Succinate; Formate; Thiamin diphosphate; Phosphoenolpyruvate; Malonyl-CoA; Acetaldehyde; Fumarate; (S)-Malate; (S)-Lactate; Acetyl phosphate; (R)-Lactate; Acetoacetyl-CoA; (S)-Lactaldehyde; Ethanol; Methylglyoxal; (R)-Lactaldehyde; (R)-2-Hydroxybutane-1,2,4-tricarboxylate; (R)-2-Ethylmalate; alpha-Isopropylmalate; Acetylenedicarboxylate; (R)-S-Lactoylglutathione; 2-Hydroxyethylenedicarboxylate; 2-(alpha-Hydroxyethyl)thiamine diphosphate; Acetyl adenylate; 2-Propylmalate; Enzyme N6-(lipoyl)lysine; Enzyme N6-(dihydrolipoyl)lysine; [Dihydrolipoyllysine-residue acetyltransferase] S-acetyldihydrolipoyllysine

Modules complete in this genome
* C4-dicarboxylic acid cycle, NADP - malic enzyme type (M00172)
* CAM (Crassulacean acid metabolism), dark (M00168)
* Pyruvate oxidation, pyruvate => acetyl-CoA (M00307)
* CAM (Crassulacean acid metabolism), light (M00169)

Related pathways
* Glycolysis / Gluconeogenesis; Citrate cycle (TCA cycle); Fatty acid biosynthesis; Alanine, aspartate and glutamate metabolism; Glycine, serine and threonine metabolism; Valine, leucine and isoleucine biosynthesis; Lysine biosynthesis; Glyoxylate and dicarboxylate metabolism; Propanoate metabolism; Butanoate metabolism; Nicotinate and nicotinamide metabolism
